Organism: Hathewaya histolytica NCTC503, genome GCF_901482605.1 (Clostridia); 5 of 7 orthologous groups of one pathway present.

- PncA, Ureidoacrylate amidohydrolase (COG1335; EC 3.5.1.110): FGL08_RS06765 (WP_171012005.1, 228 aa)
  (1) (Z)-3-ureidoacrylate + H2O + H(+) = (Z)-3-aminoacrylate + NH4(+) + CO2. (2) (Z)-2-methylureidoacrylate + H2O + H(+) = (Z)-2-methylaminoacrylate + NH4(+) + CO2
- RidA, Enamine deaminase RidA (COG0251; EC 3.5.99.10): FGL08_RS08060 (WP_138210299.1, 126 aa), FGL08_RS10280 (WP_138210705.1, 126 aa)
  (1) 2-iminobutanoate + H2O = 2-oxobutanoate + NH4(+). (2) 2-iminopropanoate + H2O = pyruvate + NH4(+)
- NfnB, Malonic semialdehyde reductase (COG0778; EC 1.1.1.298): FGL08_RS03590 (WP_138209470.1, 255 aa), FGL08_RS11370 (WP_138210904.1, 166 aa)
  3-hydroxypropanoate + NADP(+) = 3-oxopropanoate + NADPH + H(+)
- RutF, NADH-flavin reductase (COG1853; EC 1.5.1.42): FGL08_RS09220 (WP_138210508.1, 190 aa), FGL08_RS12525 (WP_138211097.1, 169 aa)
  FMNH2 + NAD(+) = FMN + NADH + 2 H(+)
- UraA, Xanthine/uracil permease (COG2233): FGL08_RS01905 (WP_138209200.1, 433 aa), FGL08_RS05665 (WP_138209860.1, 431 aa)
Not found in this genome: SsuD (COG2141), YdfG (COG4221)

Pathway or system: Pyrimidine degradation.
